Protein homeostasis > ubiquitin-proteasome system > N-degron pathways > Ac/N-degron pathway > Doa10 E3 ubiquitin ligase complex
Lupinus albus, MapMan bin assignment (PLAZA 5.0)

Identifier: 19.2.1.1.1
Parent bin: Protein homeostasis > ubiquitin-proteasome system > N-degron pathways > Ac/N-degron pathway
Child terms with annotated genes: Protein homeostasis > ubiquitin-proteasome system > N-degron pathways > Ac/N-degron pathway > Doa10 E3 ubiquitin ligase complex > E3 ubiquitin ligase component Doa10 (2); Protein homeostasis > ubiquitin-proteasome system > N-degron pathways > Ac/N-degron pathway > Doa10 E3 ubiquitin ligase complex > E2 ubiquitin-conjugating component Ubc32 (2); Protein homeostasis > ubiquitin-proteasome system > N-degron pathways > Ac/N-degron pathway > Doa10 E3 ubiquitin ligase complex > E2 ubiquitin-conjugating component Ubc33/34 (3)

Protein homeostasis > ubiquitin-proteasome system > N-degron pathways > Ac/N-degron pathway > Doa10 E3 ubiquitin ligase complex > E3 ubiquitin ligase component Doa10 (2):
- Lalb_Chr05g0219311
- Lalb_Chr16g0384861

Protein homeostasis > ubiquitin-proteasome system > N-degron pathways > Ac/N-degron pathway > Doa10 E3 ubiquitin ligase complex > E2 ubiquitin-conjugating component Ubc32 (2):
- Lalb_Chr15g0089241
- Lalb_Chr18g0058741

Protein homeostasis > ubiquitin-proteasome system > N-degron pathways > Ac/N-degron pathway > Doa10 E3 ubiquitin ligase complex > E2 ubiquitin-conjugating component Ubc33/34 (3):
- Lalb_Chr04g0253961
- Lalb_Chr04g0261251
- Lalb_Chr17g0343191
